One subsystem of Path2Models BMID000000141466, a genome-scale metabolic model of Pediculus humanus subsp. corporis: 10 reactions and 12 genes.
The model assigns no subsystems; reactions are grouped by the KEGG pathway of their KEGG reaction, so a group may be only a fragment of its pathway. Arrows are two-way because the pipeline did not curate directions.

reaction | equation | compartment | EC | gene rule | PMID
UDPgalactose:procollagen-5-hydroxy-L-lysine D-galactosyltransferase | H(+) + UDP + procollagen 5-(D-galactosyloxy)-L-lysine <-> UDP-alpha-D-galactose + a [procollagen]-5-hydroxy-L-lysine | intracellular | 2.4.1.50 | Phum_PHUM149550 or Phum_PHUM149570 | -
CMP-N-acetylneuraminate:beta-D-galactosyl-(1->4)-N-acetyl-D-glucosaminyl-glycoprotein alpha-(2->3)-N-acetylneuraminyltransferase | CMP-N-acetyl-beta-neuraminate + MNXM7897 <-> MNXM13321 + CMP | intracellular | 2.4.99.6 | Phum_PHUM592840 | -
CMP-N-acetylneuraminate:beta-D-galactosyl-(1->4)-N-acetyl-beta-D-glucosamine alpha-(2->6)-N-acetylneuraminyltransferase | CMP-N-acetyl-beta-neuraminate + MNXM7897 <-> MNXM13330 + CMP | intracellular | 2.4.99.1 | Phum_PHUM592840 | -
UDP-D-GlcNAc:O-L-fucosylpeptide 3-beta-N-acetyl-D-glucosaminyltransferase | UDP + MNXM9275 <-> UDP-N-acetyl-alpha-D-glucosamine(2-) + MNXM7901 | intracellular | 2.4.1.222 | Phum_PHUM014770 | -
MNXR61099_i | UDP-D-glucose(2-) + MNXM7901 <-> MNXM13367 + UDP | intracellular | 2.4.1.- | Phum_PHUM437850 | -
GDP-beta-L-fucose:polypeptide O-alpha-L-fucosyltransferase | GDP-beta-L-fucose(2-) + Protein serine <-> GDP(2-) + MNXM7901 | intracellular | 2.4.1.221 | Phum_PHUM091880 or Phum_PHUM129460 | -
MNXR61094_i | UDP-N-acetyl-alpha-D-glucosamine(2-) + Protein serine <-> MNXM13377 + UDP | intracellular | 2.4.1.- | Phum_PHUM581590 | -
MNXR61098_i | UDP + MNXM9307 <-> UDP-D-glucose(2-) + Protein serine | intracellular | 2.4.1.- | Phum_PHUM609790 | -
MNXR48822_i | Dolichyl phosphate D-mannose + Protein serine <-> MNXM7893 + Dolichyl phosphate | intracellular | 2.4.1.109 | Phum_PHUM236690 or Phum_PHUM238630 | -
MNXR61084_i | UDP-alpha-D-xylose + MNXM9307 <-> MNXM13349 + UDP | intracellular | 2.4.2.- | Phum_PHUM125140 | -

Genes: Phum_PHUM149550, Phum_PHUM149570, Phum_PHUM437850, Phum_PHUM592840, Phum_PHUM014770, Phum_PHUM091880, Phum_PHUM129460, Phum_PHUM609790, Phum_PHUM125140, Phum_PHUM581590, Phum_PHUM236690, Phum_PHUM238630

Subsystem: Other types of O-glycan biosynthesis